# Photosynthesis > photophosphorylation > linear electron flow > ferredoxin-NADP reductase (FNR) activity > FNR-regulatory protein (LIR1)

Organism: Durio zibethinus
Source: MapMan bin assignment (PLAZA 5.0)

Genes assigned to this bin (4):
- Duzib264G1258
- Duzib052G1158
- Duzib132G1024
- Duzib187G0815

Identifier: 1.1.5.2.3
Parent bin: Photosynthesis > photophosphorylation > linear electron flow > ferredoxin-NADP reductase (FNR) activity
